MapMan bin: External stimuli response > temperature > heat response > transcriptional regulator (HsfA1)
Species: Dioscorea dumetorum
Database: MapMan bin assignment (PLAZA 5.0)
Identifier: 26.4.2.1
Parent bin: External stimuli response > temperature > heat response

Genes assigned to this bin (2):
- DDU681G0145
- DDU002G0316
